Organism: Thermococcus thioreducens. Proteins placed by automatic annotation (unreviewed entries).

Member: deoxyhypusine synthase (EC 2.5.1.46). Genes: dys (A3L14_06185, A0A0Q2RER5)
  [eIF5A protein]-L-lysine + spermidine = [eIF5A protein]-deoxyhypusine + propane-1,3-diamine [RHEA:33299]

Pathway: eIF5A hypusination (protein modification) in Thermococcus thioreducens.
